Organism: Chenopodium quinoa
Source: MapMan bin assignment (PLAZA 5.0)

Genes assigned to this bin (3):
- AUR62023670
- LOC110729764 (CDGSH iron-sulfur domain-containing protein NEET-like)
- AUR62016084

MapMan bin: Coenzyme metabolism > iron-sulfur cluster assembly machinery > plastid-to-cytosol iron-sulfur cluster transfer > transfer factor (NEET)
Identifier: 7.11.4.1
Parent bin: Coenzyme metabolism > iron-sulfur cluster assembly machinery > plastid-to-cytosol iron-sulfur cluster transfer
